A KEGG organism pathway
Organism: Echinicola marina (Prokaryotes > Bacteria > Bacteroidota > Echinicola)
Projected from a reference pathway through KEGG orthologs, so not all of it need apply to this organism.

Reactions
  Homogentisate => 4-Maleylacetoacetate. Homogentisate + Oxygen <=> 4-Maleylacetoacetate (R02519, EC 1.13.11.5). Catalysed by homogentisate 1,2-dioxygenase: KZP23_06870.
  4-Fumarylacetoacetate => Fumarate + Acetoacetate. Acetoacetate + Fumarate <=> 4-Fumarylacetoacetate + H2O (R01364, EC 3.7.1.2). Catalysed by fumarylacetoacetase: fahA (KZP23_12465).

The pathway described above: Styrene degradation - Echinicola marina
KEGG pathway emai00643
Class: Metabolism > Xenobiotics biodegradation and metabolism
